Propanoate degradation in Pseudogemmobacter humi

Class: Organic acid metabolism. Proteins placed by automatic annotation (unreviewed entries).

Member: methylisocitrate lyase (EC 4.1.3.30). Genes: prpB (XINFAN_01391, A0A3P5X1M7)
  (2S,3R)-3-hydroxybutane-1,2,3-tricarboxylate = pyruvate + succinate [RHEA:16809]
